Entner-Doudoroff pathway III (semi-phosphorylative) in Candidatus Gallimonas intestinigallinarum
Subsystem of SRR22360831_bin.6 (ParkinsonLab/Chicken_microbiome), a genome-scale metabolic model of Candidatus Gallimonas intestinigallinarum. It holds 10 reactions and 2 genes.

- H+ + ADP + Phosphoenolpyruvate => ATP + Pyruvate in the cytosol. ATP:pyruvate 2-O-phosphotransferase (EC 2.7.1.40), encoded by k141_68520_263_1672. KEGG R00200; MetaNetX MNXR103371.
- H+ + Phosphoenolpyruvate + GDP => Pyruvate + GTP in the cytosol. GTP:pyruvate 2-O-phosphotransferase (EC 2.7.1.40), encoded by k141_68520_263_1672. KEGG R00430; MetaNetX MNXR100460.
- H+ + Phosphoenolpyruvate + CDP => Pyruvate + CTP in the cytosol. CTP:pyruvate 2-O-phosphotransferase (EC 2.7.1.40), encoded by k141_68520_263_1672. KEGG R00572; MetaNetX MNXR103373.
- H+ + UDP + Phosphoenolpyruvate => Pyruvate + UTP in the cytosol. UTP:pyruvate 2-O-phosphotransferase (EC 2.7.1.40), encoded by k141_68520_263_1672. KEGG R00659; MetaNetX MNXR103372.
- H+ + Phosphoenolpyruvate + IDP => Pyruvate + ITP in the cytosol. ITP:pyruvate 2-O-phosphotransferase (EC 2.7.1.40), encoded by k141_68520_263_1672. KEGG R00724; MetaNetX MNXR103374.
- H+ + Phosphoenolpyruvate + dADP => Pyruvate + dATP in the cytosol. dATP:pyruvate 2-O-phosphotransferase (EC 2.7.1.40), encoded by k141_68520_263_1672. KEGG R01138; MetaNetX MNXR97145.
- 2-Phospho-D-glycerate <=> 3-Phosphoglycerate in the cytosol. 2-Phospho-D-glycerate 2,3-phosphomutase (EC 5.4.2.12), no gene assigned. KEGG R01518; MetaNetX MNXR102547.
- GLCN => H2O + 2-keto-3-deoxygluconate in the cytosol. D-gluconate hydro-lyase (2-dehydro-3-deoxy-D-gluconate-forming) (EC 4.2.1.140, 4.2.1.39), encoded by k141_29537_1788_136. MetaNetX MNXR107047.
- H+ + Phosphoenolpyruvate + dGDP => Pyruvate + dGTP in the cytosol. dGTP:pyruvate 2-O-phosphotransferase (EC 2.7.1.40), encoded by k141_68520_263_1672. KEGG R01858; MetaNetX MNXR95613.
- H+ + Phosphoenolpyruvate + NDP => Pyruvate + NTP in the cytosol. NTP:pyruvate O2-phosphotransferase (EC 2.7.1.40), encoded by k141_68520_263_1672. KEGG R02320; MetaNetX MNXR107441.